Pathway: Human cytomegalovirus infection - Dipodomys spectabilis (banner-tailed kangaroo rat)
KEGG pathway dsp05163
Organism: Dipodomys spectabilis (banner-tailed kangaroo rat) (Eukaryotes > Animals > Mammals > Rodents)
Genes are placed on KEGG's reference pathway by orthology. The organism may not use every step.
Class: Human Diseases > Infectious disease: viral

[Interactions and regulation (reference wiring, genes placed by orthology)]
- Pdgfra activates Pik3cb group (Pik3cb, Pik3ca, Pik3cd, Pik3r2, Pik3r1, 122123339 [PIK3CA_B_D], 122108047 [PIK3R1_2_3]) and Grb2.
- Grb2 activates Sos1/Sos2.
- Sos1/Sos2 activates Hras/Kras/Nras.
- Hras/Kras/Nras activates Raf1.
- Raf1 activates Map2k1/Map2k2 by phosphorylation.
- Map2k1/Map2k2 activates Mapk1/Mapk3 by phosphorylation.
- Mapk1/Mapk3 activates Elk1 and Sp1.
- Pik3cb group activates Phosphatidylinositol-3,4,5-trisphosphate.
- Phosphatidylinositol-3,4,5-trisphosphate activates Akt2/Akt1/Akt3.
- Akt2/Akt1/Akt3 activates Ikbkg/Chuk/Ikbkb by phosphorylation.
- Akt2/Akt1/Akt3 inhibits the complex of Tsc2 + Tsc1.
- The complex of Tsc2 + Tsc1 inhibits Rheb.
- Rheb activates Mtor.
- Mtor inhibits Eif4ebp1 by phosphorylation.
- Mtor activates Rps6kb2/Rps6kb1 by phosphorylation.
- Ikbkg/Chuk/Ikbkb indirectly activates Nfkb1/Rela.
- Egfr activates Grb2.
- Egfr indirectly activates Pik3cb group.
- Tnf activates Tnfrsf1a.
- Tnfrsf1a activates the complex of Ripk1 + Tradd + Traf5 + Traf2.
- The complex of Ripk1 + Tradd + Traf5 + Traf2 activates Chuk/Ikbkb/Ikbkg.
- Chuk/Ikbkb/Ikbkg phosphorylates Nfkbia.
- Nfkbia dissociates from Nfkb1/Rela.
- Nfkb1/Rela induces expression of 122118582 [CCL2], Ccl5, Cxcl8 and 122112101 [IL6]/122112102 [IL6]/122112217 [IL6].
- The complex of Itgav + Itgb3 activates Src.
- Src activates Rac1/Rac2/Rac3.
- Rac1/Rac2/Rac3 inhibits Rhoa/122115017 [RHOA].
- Cgas activates Cyclic GMP-AMP.
- Cyclic GMP-AMP activates Sting1.
- Sting1 activates Tbk1.
- Tbk1 activates Irf3 by phosphorylation.
- Irf3 induces expression of 122118940 [IFNA] group (122118940 [IFNA], 122118944 [IFNA], 122118945 [IFNA], 122118948 [IFNA], 122118949 [IFNA], 122118950 [IFNA], 122118956 [IFNA], 122118961 [IFNA], 122118984 [IFNA]) and Ifnb1.
- Il1b activates Il1r1.
- Il1r1 indirectly activates Chuk/Ikbkb/Ikbkg.
- Gnb1 group (Gnb1, Gnb2, Gnb4, Gnb5, Gng2, Gng3, Gng4, Gng5, Gng7, Gng8, Gng10, Gng11, Gng12, Gng13, Gngt1, Gngt2, 122115548 [GNG5], 122115891 [GNG5], 122122831 [GNG5], 122104437 [GNG10], 122113091 [GNG10]) activates Pik3cb group.
- Akt2/Akt1/Akt3 activates Chuk/Ikbkb/Ikbkg by phosphorylation.
- Gnaq/Gna11 activates Plcb3 group (Plcb3, Plcb2, Plcb1, Plcb4).
- Plcb3 group activates D-myo-Inositol 1,4,5-trisphosphate and Diacylglycerol.
- D-myo-Inositol 1,4,5-trisphosphate activates Itpr1/Itpr2/Itpr3.
- Calcium cation activates Calm2 group (Calm2, Calml3, Calml5, Calm1, Calml4, Calm3, 122124059 [CALM], 122126861 [CALM]).
- Calm2 group binds Ppp3cc group (Ppp3cc, Ppp3cb, Ppp3ca, Ppp3r1, Ppp3r2).
- Ppp3cc group activates Nfatc1 group (Nfatc1, Nfatc2, Nfatc3, Nfatc4) by dephosphorylation.
- Nfatc1 group induces expression of Cxcl8 and Ptgs2.
- Ptgs2 indirectly activates Prostaglandin E2.
- Prostaglandin E2 activates Ptger1 group (Ptger1, Ptger2, Ptger3, Ptger4).
- Ptger1 group activates 122124612 [GNAS]/122124614 [GNAS], Gnai2 group (Gnai2, Gnai3, Gnai1, Gnao1) and Gnb1 group.
- Pik3cb group indirectly activates Akt2/Akt1/Akt3.
- Akt2/Akt1/Akt3 inhibits Gsk3b.
- Gsk3b inhibits Ctnnb1.
- Ctnnb1 induces expression of Ccnd1 and Myc.
- Gnai2 group inhibits Adcy1 group (Adcy1, Adcy2, Adcy3, Adcy4, Adcy5, Adcy6, Adcy7, Adcy8, Adcy9).
- Adcy1 group indirectly activates Prkacb/Prkaca.
- Prkacb/Prkaca indirectly activates Ctnnb1.
- 122124612 [GNAS]/122124614 [GNAS] activates Adcy1 group.
- Gna12/Gna13 activates Arhgef1 group (Arhgef1, Arhgef11, Arhgef12, Akap13).
- Arhgef1 group activates Rhoa/122115017 [RHOA].
- Rhoa/122115017 [RHOA] activates Rock1/Rock2.
- Rock1/Rock2 activates Ctnnb1.
- 122112101 [IL6]/122112102 [IL6]/122112217 [IL6] activates Il6r.
- Il6r activates Jak1.
- Jak1 activates Stat3.
- Stat3 induces expression of Ccnd1, Ptgs2 and Vegfa.
- Gnb1 group activates Plcb3 group.
- Gnb1 group indirectly activates Rhoa/122115017 [RHOA].
- Rhoa/122115017 [RHOA] indirectly activates Map2k6.
- Map2k6 activates Mapk13/Mapk14/Mapk12.
- Mapk13/Mapk14/Mapk12 indirectly activates Creb1 group (Creb1, Atf2, Atf4, Creb3l3, Creb3l1, Creb3l2, Creb3l4, Creb3, Creb5, Atf6b).
- Cxcl12 activates Cxcr4.
- Cxcr4 activates Gnb1 group.
- Prkacb/Prkaca activates Creb1 group.
- Calcium cation activates Prkca/Prkcb/Prkcg.
- Prkca/Prkcb/Prkcg indirectly activates Ptk2b.
- Ptk2b activates the complex of Ptk2 + Crkl/Crk + Bcar1 + Pxn.
- Il10ra/Il10rb activates Jak1.
- The complex of Tap1/Tap2 + Tapbp binds the complex of Pdia3 + Calr/122106128 [CALR].
- The complex of Pdia3 + Calr/122106128 [CALR] binds 122111313 [MHC1] group (122111313 [MHC1], 122111314 [MHC1], 122111316 [MHC1], 122111318 [MHC1], 122111319 [MHC1], 122111320 [MHC1], 122111321 [MHC1], 122111322 [MHC1], 122111324 [MHC1], 122111325 [MHC1], 122111326 [MHC1]).
- 122111313 [MHC1] group binds B2m.
- 122118979 [CDKN2A] inhibits Mdm2.
- Mdm2 inhibits Tp53.
- Tp53 induces expression of Cdkn1a.
- Cdkn1a inhibits the complex of Cdk4/Cdk6 + Ccnd1.
- The complex of Cdk4/Cdk6 + Ccnd1 phosphorylates Rb1.
- Rb1 dissociates from E2f1/E2f2/E2f3.
- Ccl5 activates Ccr3/122095735 [CCR1]/122095631 [CCR5].
- 122118979 [CDKN2A] inhibits the complex of Cdk4/Cdk6 + Ccnd1.
- Tnfrsf1a binds Tradd.
- Tradd activates Fadd.
- Fadd activates Casp8.
- Casp8 activates Bid and Casp3.
- Bid activates Bax and Bak1.
- Bak1 activates 122110854 [CYC] group (122110854 [CYC], 122112201 [CYC], 122115021 [CYC], 122116980 [CYC], 122117286 [CYC], 122124195 [CYC]).
- 122110854 [CYC] group activates Casp9.
- Casp9 activates Casp3.
- Bax activates 122110854 [CYC] group.
- Faslg activates Fas.
- Fas activates Fadd.

[Genes]
- Pik3cb (122095294): phosphatidylinositol 4,5-bisphosphate 3-kinase catalytic subunit beta isoform [K00922; EC 2.7.1.153]
- Pik3ca (122107232): phosphatidylinositol 4,5-bisphosphate 3-kinase catalytic subunit alpha isoform [K00922; EC 2.7.1.153]
- Pik3cd (122121501): phosphatidylinositol 4,5-bisphosphate 3-kinase catalytic subunit delta isoform isoform X1 [K00922; EC 2.7.1.153]
- 122123339: phosphatidylinositol 4,5-bisphosphate 3-kinase catalytic subunit delta isoform-like [K00922; EC 2.7.1.153]
- Cdk4 (122124085): cyclin-dependent kinase 4 [K02089; EC 2.7.11.22]
- Cdk6 (122111839): cyclin-dependent kinase 6 [K02091; EC 2.7.11.22]
- Ctnnb1 (122124883): catenin beta-1 [K02105]
- Bax (122125840): apoptosis regulator BAX [K02159]
- Calm2 (122104536): calmodulin-2 [K02183]
- Calml3 (122113235): calmodulin-like protein 3 [K02183]
- Calml5 (122113280): calmodulin-like protein 5 [K02183]
- Calm1 (122118832): calmodulin-1 [K02183]
- Calml4 (122122996): calmodulin-like protein 4 isoform X1 [K02183]
- 122124059: calmodulin-1-like [K02183]
- Calm3 (122125740): calmodulin-3 [K02183]
- 122126861: calmodulin-like [K02183]
- Casp3 (122126104): caspase-3 isoform X1 [K02187; EC 3.4.22.56]
- Fadd (122099877): FAS-associated death domain protein [K02373]
- Nfkb1 (122127164): nuclear factor NF-kappa-B p105 subunit isoform X1 [K02580]
- Pik3r2 (122100872): LOW QUALITY PROTEIN: phosphatidylinositol 3-kinase regulatory subunit beta [K02649]
- 122108047: phosphoinositide-3-kinase regulatory subunit alpha/beta/delta [K02649]
- Pik3r1 (122117343): phosphatidylinositol 3-kinase regulatory subunit alpha isoform X1 [K02649]
- Prkca (122128350): protein kinase C alpha type [K02677; EC 2.7.11.13]
- Hras (122095011): GTPase HRas isoform X1 [K02833]
- Ripk1 (122108407): receptor-interacting serine/threonine-protein kinase 1 [K02861; EC 2.7.11.1]
- Gsk3b (122096813): glycogen synthase kinase-3 beta [K03083; EC 2.7.11.26]
- Sos1 (122104519): son of sevenless homolog 1 isoform X1 [K03099]
- Sos2 (122106484): son of sevenless homolog 2 [K03099]
- Tnf (122111281): tumor necrosis factor isoform X1 [K03156]
- Tnfrsf1a (122102541): tumor necrosis factor receptor superfamily member 1A [K03158]
- Tradd (122126138): tumor necrosis factor receptor type 1-associated DEATH domain protein [K03171]
- Traf2 (122099715): TNF receptor-associated factor 2 [K03173; EC 2.3.2.27]
- 122095735: C-C chemokine receptor type 1-like [K04176]
- Ccr3 (122095665): C-C chemokine receptor type 3 [K04178]
- 122095631: C-C chemokine receptor type 5-like [K04180]
- Cxcr4 (122110827): C-X-C chemokine receptor type 4 [K04189]
- Ptger1 (122119827): prostaglandin E receptor 1 [K04258]
- Ptger2 (122106498): prostaglandin E receptor 2 [K04259]
- Ptger3 (122109874): prostaglandin E receptor 3 [K04260]
- Ptger4 (122116972): prostaglandin E receptor 4 [K04261]
- Prkacb (122104508): cAMP-dependent protein kinase catalytic subunit beta isoform X1 [K04345; EC 2.7.11.11]
- Prkaca (122119798): cAMP-dependent protein kinase catalytic subunit alpha isoform X1 [K04345; EC 2.7.11.11]
- Gna12 (122113573): guanine nucleotide-binding protein subunit alpha-12 [K04346]
- Gng12 (122104327): guanine nucleotide-binding protein G(I)/G(S)/G(O) subunit gamma-12 [K04347]
- Ppp3cc (122096621): serine/threonine-protein phosphatase 2B catalytic subunit gamma isoform isoform X1 [K04348; EC 3.1.3.16]
- Ppp3cb (122116547): serine/threonine-protein phosphatase 2B catalytic subunit beta isoform isoform X1 [K04348; EC 3.1.3.16]
- Ppp3ca (122127053): serine/threonine-protein phosphatase 2B catalytic subunit alpha isoform [K04348; EC 3.1.3.16]
- Egfr (122112209): epidermal growth factor receptor isoform X1 [K04361; EC 2.7.10.1]
- Pdgfra (122106871): platelet-derived growth factor receptor alpha [K04363; EC 2.7.10.1]
- Grb2 (122128376): growth factor receptor-bound protein 2 isoform X1 [K04364]
- Raf1 (122107826): RAF proto-oncogene serine/threonine-protein kinase isoform X1 [K04366; EC 2.7.11.1]
- Map2k1 (122114391): dual specificity mitogen-activated protein kinase kinase 1 isoform X1 [K04368; EC 2.7.12.2]
- Map2k2 (122099331): dual specificity mitogen-activated protein kinase kinase 2 [K04369; EC 2.7.12.2]
- Mapk1 (122095844): mitogen-activated protein kinase 1 [K04371; EC 2.7.11.24]
- Mapk3 (122096287): mitogen-activated protein kinase 3 [K04371; EC 2.7.11.24]
- Atf4 (122123666): cyclic AMP-dependent transcription factor ATF-4 [K04374]
- Elk1 (122098786): ETS domain-containing protein Elk-1 isoform X1 [K04375]
- Myc (122102408): myc proto-oncogene protein [K04377]
- Il1r1 (122121295): interleukin-1 receptor type 1 [K04386]
- Faslg (122103807): tumor necrosis factor ligand superfamily member 6 [K04389]
- Fas (122116005): tumor necrosis factor receptor superfamily member 6 [K04390]
- Rac1 (122113510): ras-related C3 botulinum toxin substrate 1 isoform X1 [K04392]
- Casp8 (122096450): caspase-8 [K04398; EC 3.4.22.61]
- Casp9 (122099125): caspase-9 [K04399; EC 3.4.22.62]
- Map2k6 (122128383): dual specificity mitogen-activated protein kinase kinase 6 isoform X1 [K04433; EC 2.7.12.2]
- Crkl (122095902): crk-like protein [K04438]
- Crk (122102190): adapter molecule crk isoform X1 [K04438]
- Mapk13 (122111502): mitogen-activated protein kinase 13 [K04441; EC 2.7.11.24]
- Mapk14 (122111503): mitogen-activated protein kinase 14 isoform X1 [K04441; EC 2.7.11.24]
- Mapk12 (122123649): mitogen-activated protein kinase 12 isoform X1 [K04441; EC 2.7.11.24]
- Nfatc1 (122097750): nuclear factor of activated T-cells, cytoplasmic 1 isoform X1 [K04446]
- Atf2 (122120051): LOW QUALITY PROTEIN: cyclic AMP-dependent transcription factor ATF-2 [K04450]
- Tp53 (122100440): cellular tumor antigen p53 [K04451]
- Akt2 (122097416): RAC-beta serine/threonine-protein kinase [K04456; EC 2.7.11.1]
- Akt1 (122101263): RAC-alpha serine/threonine-protein kinase [K04456; EC 2.7.11.1]
- Akt3 (122126696): RAC-gamma serine/threonine-protein kinase isoform X1 [K04456; EC 2.7.11.1]
- Chuk (122115917): inhibitor of nuclear factor kappa-B kinase subunit alpha isoform X1 [K04467; EC 2.7.11.10]
- Ccnd1 (122099882): G1/S-specific cyclin-D1 [K04503]
- Rhoa (122095683): transforming protein RhoA [K04513]
- 122115017: transforming protein RhoA-like [K04513]
- Rock1 (122104238): rho-associated protein kinase 1 [K04514; EC 2.7.11.39]
- Il1b (122100606): interleukin-1 beta [K04519]
- Gnao1 (122116328): guanine nucleotide-binding protein G(o) subunit alpha isoform X1 [K04534]
- Gnb1 (122127332): guanine nucleotide-binding protein G(I)/G(S)/G(T) subunit beta-1 [K04536]
- Gnb2 (122113749): guanine nucleotide-binding protein G(I)/G(S)/G(T) subunit beta-2 [K04537]
- Gnb4 (122099244): guanine nucleotide-binding protein subunit beta-4 [K04538]
- Gnb5 (122114508): guanine nucleotide-binding protein subunit beta-5 [K04539]
- Gng3 (122105120): guanine nucleotide-binding protein G(I)/G(S)/G(O) subunit gamma-3 [K04540]
- Gng4 (122113060): guanine nucleotide-binding protein G(I)/G(S)/G(O) subunit gamma-4 [K04541]
- Gng5 (122105860): guanine nucleotide-binding protein G(I)/G(S)/G(O) subunit gamma-5 [K04542]
- 122115548: guanine nucleotide-binding protein G(I)/G(S)/G(O) subunit gamma-5-like [K04542]
- 122115891: guanine nucleotide-binding protein G(I)/G(S)/G(O) subunit gamma-5-like [K04542]
- 122122831: guanine nucleotide-binding protein G(I)/G(S)/G(O) subunit gamma-5-like [K04542]
- Gng7 (122099305): guanine nucleotide-binding protein G(I)/G(S)/G(O) subunit gamma-7 [K04543]
- Gng8 (122125901): guanine nucleotide-binding protein G(I)/G(S)/G(O) subunit gamma-8 [K04544]
- 122104437: guanine nucleotide-binding protein G(I)/G(S)/G(O) subunit gamma-10 [K04545]
- 122113091: guanine nucleotide-binding protein G(I)/G(S)/G(O) subunit gamma-10 [K04545]
- Gng10 (122121653): guanine nucleotide-binding protein G(I)/G(S)/G(O) subunit gamma-10 [K04545]
- Gng11 (122111861): guanine nucleotide-binding protein G(I)/G(S)/G(O) subunit gamma-11 [K04546]
- Gng13 (122101888): guanine nucleotide-binding protein G(I)/G(S)/G(O) subunit gamma-13 [K04547]
- Gngt1 (122111933): guanine nucleotide-binding protein G(T) subunit gamma-T1 [K04548]
- Gngt2 (122102139): guanine nucleotide-binding protein G(I)/G(S)/G(O) subunit gamma-T2 [K04549]
- Gnai2 (122095572): guanine nucleotide-binding protein G(i) subunit alpha-2 [K04630]
- Gnai3 (122105366): guanine nucleotide-binding protein G(i) subunit alpha-3 [K04630]
- Gnai1 (122111882): guanine nucleotide-binding protein G(i) subunit alpha-1 [K04630]
- 122124612: guanine nucleotide-binding protein G(s) subunit alpha isoform X1 [K04632]
- 122124614: neuroendocrine secretory protein 55-like [K04632]
- Gnaq (122095118): guanine nucleotide-binding protein G(q) subunit alpha [K04634]
- Gna11 (122099338): guanine nucleotide-binding protein subunit alpha-11 [K04635]
- Gna13 (122128327): guanine nucleotide-binding protein subunit alpha-13 [K04639]
- Sp1 (122124412): transcription factor Sp1 isoform X1 [K04684]
- Rps6kb2 (122105362): ribosomal protein S6 kinase beta-2 isoform X1 [K04688; EC 2.7.11.1]
- Rps6kb1 (122117335): ribosomal protein S6 kinase beta-1 isoform X1 [K04688; EC 2.7.11.1]
- Stat3 (122103310): signal transducer and activator of transcription 3 isoform X1 [K04692]
- Bid (122101664): BH3-interacting domain death agonist isoform X1 [K04726]
- Nfkbia (122106511): NF-kappa-B inhibitor alpha [K04734]
- Rela (122105094): transcription factor p65 isoform X1 [K04735]
- Itpr1 (122108136): inositol 1,4,5-trisphosphate receptor type 1 isoform X1 [K04958]
- Itpr2 (122100994): inositol 1,4,5-trisphosphate receptor type 2 [K04959]
- Itpr3 (122111510): inositol 1,4,5-trisphosphate receptor type 3 isoform X1 [K04960]
- 122107411: C-X-C chemokine receptor type 2-like [K05050]
- Il6r (122109388): interleukin-6 receptor subunit alpha [K05055]
- Il10ra (122110347): interleukin-10 receptor subunit alpha [K05134]
- Il10rb (122114216): interleukin-10 receptor subunit beta isoform X1 [K05135]
- 122112101: interleukin 6 [K05405]
- 122112102: interleukin 6 [K05405]
- 122112217: interleukin 6 [K05405]
- 122118629: C-C motif chemokine 3-like [K05408]
- 122119336: C-C motif chemokine 3-like [K05408]
- Tbk1 (122124190): serine/threonine-protein kinase TBK1 [K05410; EC 2.7.11.10]
- Irf3 (122125825): interferon regulatory factor 3 [K05411]
- 122118940: interferon alpha [K05414]
- 122118944: interferon alpha [K05414]
- 122118945: interferon alpha [K05414]
- 122118948: interferon alpha [K05414]
- 122118949: interferon alpha [K05414]
- 122118950: interferon alpha [K05414]
- 122118956: interferon alpha [K05414]
- 122118961: interferon alpha [K05414]
- 122118984: interferon alpha [K05414]
- Ifnb1 (122118962): interferon beta [K05415]
- Vegfa (122101493): vascular endothelial growth factor A [K05448]
- Cx3cl1 (122116292): fractalkine [K05508]
- Tap1 (122111481): antigen peptide transporter 1 [K05653; EC 7.4.2.14]
- Tap2 (122111482): antigen peptide transporter 2 [K05654; EC 7.4.2.14]
- Src (122120491): proto-oncogene tyrosine-protein kinase Src [K05704; EC 2.7.10.2]
- Ptk2 (122125312): focal adhesion kinase 1 isoform X1 [K05725; EC 2.7.10.2]
- Bcar1 (122126159): breast cancer anti-estrogen resistance protein 1 isoform X1 [K05726]
- Pxn (122099008): paxillin isoform X1 [K05760]
- Plcb3 (122105124): 1-phosphatidylinositol 4,5-bisphosphate phosphodiesterase beta-3 [K05858; EC 3.1.4.11]
- Plcb2 (122114401): 1-phosphatidylinositol 4,5-bisphosphate phosphodiesterase beta-2 isoform X1 [K05858; EC 3.1.4.11]
- Plcb1 (122120299): 1-phosphatidylinositol 4,5-bisphosphate phosphodiesterase beta-1 isoform X1 [K05858; EC 3.1.4.11]
- Plcb4 (122120360): 1-phosphatidylinositol 4,5-bisphosphate phosphodiesterase beta-4 [K05858; EC 3.1.4.11]
- Creb1 (122107322): cyclic AMP-responsive element-binding protein 1 isoform X1 [K05870]
- Ptk2b (122123482): protein-tyrosine kinase 2-beta isoform X1 [K05871; EC 2.7.10.2]
- Ppp3r1 (122110513): calcineurin subunit B type 1 [K06268]
- Ppp3r2 (122122799): calcineurin subunit B type 2 [K06268]
- Itgav (122114967): integrin alpha-V [K06487]
- Itgb3 (122103395): integrin beta-3 [K06493]
- Rb1 (122112815): retinoblastoma-associated protein [K06618]
- E2f3 (122107009): transcription factor E2F3 isoform X1 [K06620]
- 122118979: cyclin-dependent kinase inhibitor 2A [K06621]
- Cdkn1a (122111380): cyclin-dependent kinase inhibitor 1 [K06625]
- Mdm2 (122124078): E3 ubiquitin-protein ligase Mdm2 isoform X1 [K06643; EC 2.3.2.27]
- 122111313: class I histocompatibility antigen, Gogo-B*0101 alpha chain-like isoform X1 [K06751]
- 122111314: patr class I histocompatibility antigen, A-126 alpha chain-like isoform X1 [K06751]
- 122111316: patr class I histocompatibility antigen, B-2 alpha chain-like isoform X1 [K06751]
- 122111318: saoe class I histocompatibility antigen, A alpha chain-like isoform X1 [K06751]
- 122111319: saoe class I histocompatibility antigen, A alpha chain-like isoform X1 [K06751]
- 122111320: saoe class I histocompatibility antigen, A alpha chain-like isoform X1 [K06751]
- 122111321: HLA class I histocompatibility antigen, B alpha chain-like isoform X1 [K06751]
- 122111322: patr class I histocompatibility antigen, A-126 alpha chain-like isoform X1 [K06751]
- 122111324: saoe class I histocompatibility antigen, A alpha chain-like isoform X1 [K06751]
- 122111325: saoe class I histocompatibility antigen, A alpha chain-like isoform X1 [K06751]
- 122111326: saoe class I histocompatibility antigen, A alpha chain-like isoform X1 [K06751]
- Mtor (122121508): serine/threonine-protein kinase mTOR [K07203; EC 2.7.11.1]
- Eif4ebp1 (122107645): eukaryotic translation initiation factor 4E-binding protein 1 [K07205]
- Tsc1 (122108951): hamartin isoform X1 [K07206]
- Tsc2 (122123834): tuberin isoform X1 [K07207]
- Rheb (122105955): GTP-binding protein Rheb [K07208]
- Ikbkb (122107663): inhibitor of nuclear factor kappa-B kinase subunit beta isoform X1 [K07209; EC 2.7.11.10]
- Ikbkg (122097005): NF-kappa-B essential modulator isoform X1 [K07210]
- Arhgef12 (122110410): rho guanine nucleotide exchange factor 12 isoform X1 [K07532]
- Gng2 (122106523): guanine nucleotide-binding protein G(I)/G(S)/G(O) subunit gamma-2 [K07826]
- Kras (122098841): GTPase KRas isoform X1 [K07827]
- Nras (122118367): GTPase NRas [K07828]
- Rac2 (122119204): ras-related C3 botulinum toxin substrate 2 [K07860]
- Rac3 (122099403): ras-related C3 botulinum toxin substrate 3 [K07861]
- Adcy1 (122128067): adenylate cyclase type 1 [K08041; EC 4.6.1.1]
- Adcy2 (122120987): adenylate cyclase type 2 [K08042; EC 4.6.1.1]
- Adcy3 (122122500): adenylate cyclase type 3 isoform X1 [K08043; EC 4.6.1.1]
- Adcy4 (122113375): adenylate cyclase type 4 [K08044; EC 4.6.1.1]
- Adcy5 (122097950): adenylate cyclase type 5 [K08045; EC 4.6.1.1]
- Adcy6 (122106258): adenylate cyclase type 6 isoform X1 [K08046; EC 4.6.1.1]
- Adcy7 (122119361): adenylate cyclase type 7 isoform X1 [K08047; EC 4.6.1.1]
- Adcy8 (122125337): adenylate cyclase type 8 isoform X1 [K08048; EC 4.6.1.1]
- Adcy9 (122123783): adenylate cyclase type 9 isoform X1 [K08049; EC 4.6.1.1]
- B2m (122114656): beta-2-microglobulin [K08055]
- Pdia3 (122114339): protein disulfide-isomerase A3 [K08056; EC 5.3.4.1]
- Calr (122100316): calreticulin [K08057]
- 122106128: calreticulin [K08057]
- Tapbp (122111413): TAP binding protein (tapasin) [K08058]
- 122110854: cytochrome c [K08738]
- 122112201: cytochrome c [K08738]
- 122115021: cytochrome c [K08738]
- 122116980: cytochrome c [K08738]
- 122117286: cytochrome c [K08738]
- 122124195: cytochrome c [K08738]
- Creb5 (122112193): cyclic AMP-responsive element-binding protein 5 [K09047]
- Creb3l3 (122099328): cyclic AMP-responsive element-binding protein 3-like protein 3 [K09048]
- Creb3l1 (122105011): cyclic AMP-responsive element-binding protein 3-like protein 1 isoform X1 [K09048]
- Creb3l2 (122105949): cyclic AMP-responsive element-binding protein 3-like protein 2 isoform X1 [K09048]
- Creb3l4 (122109534): cyclic AMP-responsive element-binding protein 3-like protein 4 [K09048]
- Creb3 (122122893): cyclic AMP-responsive element-binding protein 3 isoform X1 [K09048]
- Atf6b (122111396): LOW QUALITY PROTEIN: cyclic AMP-dependent transcription factor ATF-6 beta [K09049]
- E2f2 (122115181): transcription factor E2F2 isoform X1 [K09389]
- Traf5 (122109749): TNF receptor-associated factor 5 [K09849]
- Cxcl8 (122106900): interleukin-8 [K10030]
- Cxcl12 (122122261): stromal cell-derived factor 1 isoform X1 [K10031]
- Jak1 (122110980): tyrosine-protein kinase JAK1 [K11217; EC 2.7.10.2]
- Ptgs2 (122103768): prostaglandin G/H synthase 2 [K11987; EC 1.14.99.1]
- Arhgef1 (122097417): rho guanine nucleotide exchange factor 1 isoform X1 [K12330]
- Arhgef11 (122109366): rho guanine nucleotide exchange factor 11 isoform X1 [K12331]
- Ccl5 (122119221): C-C motif chemokine 5 [K12499]
- Sting1 (122118148): stimulator of interferon genes protein [K12654]
- 122118636: C-C motif chemokine 4 [K12964]
- Bak1 (122111128): bcl-2 homologous antagonist/killer isoform X1 [K14021]
- 122118582: C-C motif chemokine 2-like [K14624]
- Akap13 (122123975): A-kinase anchor protein 13 [K16529]
- Nfatc2 (122124633): nuclear factor of activated T-cells, cytoplasmic 2 isoform X1 [K17332]
- Nfatc3 (122126216): nuclear factor of activated T-cells, cytoplasmic 3 isoform X1 [K17333]
- Nfatc4 (122113453): nuclear factor of activated T-cells, cytoplasmic 4 [K17334]
- Rock2 (122108760): rho-associated protein kinase 2 [K17388; EC 2.7.11.39]
- E2f1 (122120305): transcription factor E2F1 isoform X1 [K17454]
- Cgas (122113960): cyclic GMP-AMP synthase [K17834; EC 2.7.7.86]
- Prkcb (122116145): protein kinase C beta type isoform X1 [K19662; EC 2.7.11.13]
- Prkcg (122110671): protein kinase C gamma type isoform X1 [K19663; EC 2.7.11.13]
- Tapbpl (122102830): LOW QUALITY PROTEIN: tapasin-related protein [K28445]
